Organism: Mus musculus
Source: Rat Genome Database disease ontology annotations
Evidence codes: ISO sequence orthology

Genes annotated directly (2):
- Bche: ISO from ClinVar PMID:10404729; ISO from CTD PMID:12881446; ISO PMID:2915989 | susceptibility, ISO from OMIM
- Cask (calcium/calmodulin dependent serine protein kinase): ISO from ClinVar PMID:25741868

Disease: Butyrylcholinesterase Deficiency
Identifier: DOID:9000441
Synonyms: acylcholine acylhydrolase deficiency; BCHE-RELATED DISORDER; Cholinesterase 2 Deficiency; DEFICIENCY OF BUTYRYLCHOLINE ESTERASE; DEFICIENCY OF BUTYRYLCHOLINESTERASE; postanesthetic apnea
Parent terms: is a inherited metabolic disorder; is a Apnea
